Organism: Photobacterium profundum SS9. Proteins placed by automatic annotation (unreviewed entries).

Sub-pathway: CDP-diacylglycerol from sn-glycerol 3-phosphate
Step 1 of 3: glycerol-3-phosphate 1-O-acyltransferase (EC 2.3.1.15). Genes: S3567 (PBPRA0164, Q6LVS2)
  sn-glycerol 3-phosphate + an acyl-CoA = a 1-acyl-sn-glycero-3-phosphate + CoA [RHEA:15325]
Step 2 of 3: 1-acylglycerol-3-phosphate O-acyltransferase (EC 2.3.1.51). Genes: PM0103 (PBPRB1496, Q6LH68), S3266 (PBPRA0468, Q6LUX6)
  a 1-acyl-sn-glycero-3-phosphate + an acyl-CoA = a 1,2-diacyl-sn-glycero-3-phosphate + CoA [RHEA:19709]
Step 3 of 3: phosphatidate cytidylyltransferase (EC 2.7.7.41). Genes: HD1193 (PBPRA2963, Q6LN29)
  a 1,2-diacyl-sn-glycero-3-phosphate + CTP + H(+) = a CDP-1,2-diacyl-sn-glycerol + diphosphate [RHEA:16229]

Pathway: CDP-diacylglycerol biosynthesis (phospholipid metabolism) in Photobacterium profundum SS9.
